Tetrahydrofolate biosynthesis in Pleomassaria siparia CBS 279.74

Class: Cofactor biosynthesis. Proteins placed by automatic annotation (unreviewed entries).

Sub-pathway: 4-aminobenzoate from chorismate
Step 1 of 2: aminodeoxychorismate synthase (EC 2.6.1.85). Genes: K504DRAFT_404036 (A0A6G1KED1)
  chorismate + L-glutamine = 4-amino-4-deoxychorismate + L-glutamate [RHEA:11672]

Sub-pathway: 7,8-dihydrofolate from 2-amino-4-hydroxy-6-hydroxymethyl-7,8-dihydropteridine diphosphate and 4-aminobenzoate
Step 1 of 2: dihydropteroate synthase (EC 2.5.1.15); 2-amino-4-hydroxy-6-hydroxymethyldihydropteridine diphosphokinase (EC 2.7.6.3); dihydroneopterin aldolase (EC 4.1.2.25). Genes: K504DRAFT_462873 (A0A6G1JVM4)
  (7,8-dihydropterin-6-yl)methyl diphosphate + 4-aminobenzoate = 7,8-dihydropteroate + diphosphate [RHEA:19949]
  6-hydroxymethyl-7,8-dihydropterin + ATP = (7,8-dihydropterin-6-yl)methyl diphosphate + AMP + H(+) [RHEA:11412]
  7,8-dihydroneopterin = 6-hydroxymethyl-7,8-dihydropterin + glycolaldehyde [RHEA:10540]

Not placed at a step:
Other members. Genes: K504DRAFT_528922 (A0A6G1KQG3)
